Pathway: Carbon fixation in photosynthetic organisms - Vreelandella sp. SM1641
KEGG pathway vrs00710
Organism: Vreelandella sp. SM1641 (Prokaryotes > Bacteria > other Gammaproteobacteria > Vreelandella)
Projected from a reference pathway through KEGG orthologs, so not all of it need apply to this organism.
Class: Metabolism > Energy metabolism

CAM (Crassulacean acid metabolism), dark (module M00168, complete in this genome):
(1) Phosphoenolpyruvate + CO2 => Oxaloacetate. Orthophosphate + Oxaloacetate <=> H2O + Phosphoenolpyruvate + CO2 (R00345, EC 4.1.1.31). Catalysed by phosphoenolpyruvate carboxylase: ppc (V8F66_08860).
(2) Oxaloacetate => (S)-Malate. (S)-Malate + NAD+ <=> Oxaloacetate + NADH + H+ (R00342, EC 1.1.1.37). Catalysed by malate dehydrogenase: V8F66_17310.

Reductive pentose phosphate cycle (Calvin cycle) (module M00165, partly present):
(1) CO2 + D-Ribulose 1,5-bisphosphate => 3-Phospho-D-glycerate. Reaction R00024. No gene is listed for this step.
(2) 3-Phospho-D-glycerate => 3-Phospho-D-glyceroyl phosphate. ATP + 3-Phospho-D-glycerate <=> ADP + 3-Phospho-D-glyceroyl phosphate (R01512, EC 2.7.2.3). Catalysed by phosphoglycerate kinase: V8F66_01790.
(3) 3-Phospho-D-glyceroyl phosphate => D-Glyceraldehyde 3-phosphate. D-Glyceraldehyde 3-phosphate + Orthophosphate + NAD+ <=> 3-Phospho-D-glyceroyl phosphate + NADH + H+ (R01061, EC 1.2.1.12). Catalysed by glyceraldehyde 3-phosphate dehydrogenase (phosphorylating): V8F66_12190, gap (V8F66_12755).
(4) D-Glyceraldehyde 3-phosphate <=> Glycerone phosphate (R01015, EC 5.3.1.1). Catalysed by triosephosphate isomerase (TIM): tpiA (V8F66_01535).
(5) D-Glyceraldehyde 3-phosphate + Glycerone phosphate => D-Fructose 1,6-bisphosphate. D-Fructose 1,6-bisphosphate <=> Glycerone phosphate + D-Glyceraldehyde 3-phosphate (R01068, EC 4.1.2.13). Catalysed by fructose-bisphosphate aldolase, class II: fba (V8F66_01785); fructose-bisphosphate aldolase, class I: V8F66_18465.
(6) D-Fructose 1,6-bisphosphate => D-Fructose 6-phosphate. Reaction R00762. No gene is listed for this step.
(7) D-Fructose 6-phosphate + D-Glyceraldehyde 3-phosphate <=> D-Erythrose 4-phosphate + D-Xylulose 5-phosphate (R01067, EC 2.2.1.1). Catalysed by transketolase: tkt (V8F66_01810).
(8) D-Erythrose 4-phosphate + Glycerone phosphate => Sedoheptulose 1,7-bisphosphate. Sedoheptulose 1,7-bisphosphate <=> Glycerone phosphate + D-Erythrose 4-phosphate (R01829, EC 4.1.2.13). Catalysed by fructose-bisphosphate aldolase, class II: fba; fructose-bisphosphate aldolase, class I: V8F66_18465.
(9) From the product of step 7: D-Erythrose 4-phosphate + D-Fructose 6-phosphate => Sedoheptulose 7-phosphate + D-Glyceraldehyde 3-phosphate. Sedoheptulose 7-phosphate + D-Glyceraldehyde 3-phosphate <=> D-Erythrose 4-phosphate + D-Fructose 6-phosphate (R08575, EC 2.2.1.2). Catalysed by transaldolase: tal (V8F66_05720).
(10) From the product of step 8: Sedoheptulose 1,7-bisphosphate => Sedoheptulose 7-phosphate. Reaction R01845. No gene is listed for this step.
(11) Sedoheptulose 7-phosphate + D-Glyceraldehyde 3-phosphate <=> D-Ribose 5-phosphate + D-Xylulose 5-phosphate (R01641, EC 2.2.1.1). Catalysed by transketolase: tkt.
(12) D-Ribose 5-phosphate <=> D-Ribulose 5-phosphate (R01056, EC 5.3.1.6). Catalysed by ribose 5-phosphate isomerase A: rpiA (V8F66_00110).
(13) From the product of step 11: D-Xylulose 5-phosphate => D-Ribulose 5-phosphate. D-Ribulose 5-phosphate <=> D-Xylulose 5-phosphate (R01529, EC 5.1.3.1). Catalysed by ribulose-phosphate 3-epimerase: rpe (V8F66_07330).
(14) D-Ribulose 5-phosphate => D-Ribulose 1,5-bisphosphate. ATP + D-Ribulose 5-phosphate <=> ADP + D-Ribulose 1,5-bisphosphate (R01523, EC 2.7.1.19). Catalysed by phosphoribulokinase: V8F66_13595.

Further reactions:
Oxaloacetate => Phosphoenolpyruvate. ATP + Oxaloacetate <=> ADP + Phosphoenolpyruvate + CO2 (R00341, EC 4.1.1.49). Catalysed by phosphoenolpyruvate carboxykinase (ATP): V8F66_06725.
(S)-Malate <=> Pyruvate + CO2. (S)-Malate + NADP+ <=> Pyruvate + CO2 + NADPH + H+ (R00216, EC 1.1.1.40). Catalysed by malate dehydrogenase (oxaloacetate-decarboxylating)(NADP+): V8F66_16790.

Modules complete in this genome:
CAM (Crassulacean acid metabolism), dark (M00168)
